# Fatty acid biosynthesis - Leisingera caerulea
KEGG pathway lcae00061
Organism: Leisingera caerulea (Prokaryotes > Bacteria > Alphaproteobacteria > Leisingera)
Derived from the reference map by orthology, which does not show that the pathway is active here.
Class: Metabolism > Lipid metabolism

Fatty acid biosynthesis, elongation (module M00083, complete in this genome):
1. Acetyl-[acyl-carrier protein] + Malonyl-[acyl-carrier protein] => Acetoacetyl-[acp]. Acetyl-[acyl-carrier protein] + Malonyl-[acyl-carrier protein] <=> Acetoacetyl-[acp] + CO2 + Acyl-carrier protein (R04355, EC 2.3.1.179, 2.3.1.41). Catalysed by 3-oxoacyl-[acyl-carrier-protein] synthase I: fabB (K3721_02380); 3-oxoacyl-[acyl-carrier-protein] synthase II: fabF (K3721_07660).
2. Acetoacetyl-[acp] <=> (3R)-3-Hydroxybutanoyl-[acyl-carrier protein]. (3R)-3-Hydroxybutanoyl-[acyl-carrier protein] + NADP+ <=> Acetoacetyl-[acp] + NADPH + H+ (R04533, EC 1.1.1.100). Catalysed by 3-oxoacyl-[acyl-carrier protein] reductase: fabG (K3721_07630), K3721_10995, K3721_16705, K3721_11250.
3. (3R)-3-Hydroxybutanoyl-[acyl-carrier protein] <=> But-2-enoyl-[acyl-carrier protein]. (3R)-3-Hydroxybutanoyl-[acyl-carrier protein] <=> But-2-enoyl-[acyl-carrier protein] + H2O (R04428, EC 4.2.1.59). Catalysed by 3-hydroxyacyl-[acyl-carrier protein] dehydratase / trans-2-decenoyl-[acyl-carrier protein] isomerase: fabA (K3721_02385); 3-hydroxyacyl-[acyl-carrier-protein] dehydratase: fabZ (K3721_09345).
4. But-2-enoyl-[acyl-carrier protein] <=> Butyryl-[acp]. Butyryl-[acp] + NAD+ <=> But-2-enoyl-[acyl-carrier protein] + NADH + H+ (R04429, EC 1.3.1.9). Catalysed by enoyl-[acyl-carrier protein] reductase I: K3721_02375, fabI (K3721_08240). Alternatively: Butyryl-[acp] + NADP+ <=> But-2-enoyl-[acyl-carrier protein] + NADPH + H+ (R04430, EC 1.3.1.10). Catalysed by enoyl-[acyl-carrier protein] reductase I: K3721_02375, fabI.
5. Butyryl-[acp] + Malonyl-[acyl-carrier protein] => 3-Oxohexanoyl-[acp]. Butyryl-[acp] + Malonyl-[acyl-carrier protein] <=> 3-Oxohexanoyl-[acp] + CO2 + Acyl-carrier protein (R04952, EC 2.3.1.179, 2.3.1.41). Catalysed by 3-oxoacyl-[acyl-carrier-protein] synthase I: fabB; 3-oxoacyl-[acyl-carrier-protein] synthase II: fabF.
6. 3-Oxohexanoyl-[acp] <=> (3R)-3-Hydroxyhexanoyl-[acyl-carrier protein]. (3R)-3-Hydroxyhexanoyl-[acyl-carrier protein] + NADP+ <=> 3-Oxohexanoyl-[acp] + NADPH + H+ (R04953, EC 1.1.1.100). Catalysed by 3-oxoacyl-[acyl-carrier protein] reductase: fabG, K3721_10995, K3721_16705, K3721_11250.
7. (3R)-3-Hydroxyhexanoyl-[acyl-carrier protein] <=> trans-Hex-2-enoyl-[acp]. (3R)-3-Hydroxyhexanoyl-[acyl-carrier protein] <=> trans-Hex-2-enoyl-[acp] + H2O (R04954, EC 4.2.1.59). Catalysed by 3-hydroxyacyl-[acyl-carrier protein] dehydratase / trans-2-decenoyl-[acyl-carrier protein] isomerase: fabA; 3-hydroxyacyl-[acyl-carrier-protein] dehydratase: fabZ.
8. trans-Hex-2-enoyl-[acp] <=> Hexanoyl-[acp]. Hexanoyl-[acp] + NAD+ <=> trans-Hex-2-enoyl-[acp] + NADH + H+ (R04955, EC 1.3.1.9). Catalysed by enoyl-[acyl-carrier protein] reductase I: K3721_02375, fabI. Alternatively: Hexanoyl-[acp] + NADP+ <=> trans-Hex-2-enoyl-[acp] + NADPH + H+ (R04956, EC 1.3.1.10). Catalysed by enoyl-[acyl-carrier protein] reductase I: K3721_02375, fabI.
9. Hexanoyl-[acp] + Malonyl-[acyl-carrier protein] => 3-Oxooctanoyl-[acp]. Hexanoyl-[acp] + Malonyl-[acyl-carrier protein] <=> 3-Oxooctanoyl-[acp] + CO2 + Acyl-carrier protein (R04957, EC 2.3.1.179, 2.3.1.41). Catalysed by 3-oxoacyl-[acyl-carrier-protein] synthase I: fabB; 3-oxoacyl-[acyl-carrier-protein] synthase II: fabF.
10. 3-Oxooctanoyl-[acp] <=> (3R)-3-Hydroxyoctanoyl-[acyl-carrier protein]. (3R)-3-Hydroxyoctanoyl-[acyl-carrier protein] + NADP+ <=> 3-Oxooctanoyl-[acp] + NADPH + H+ (R04536, EC 1.1.1.100). Catalysed by 3-oxoacyl-[acyl-carrier protein] reductase: fabG, K3721_10995, K3721_16705, K3721_11250.
11. (3R)-3-Hydroxyoctanoyl-[acyl-carrier protein] <=> trans-Oct-2-enoyl-[acp]. (3R)-3-Hydroxyoctanoyl-[acyl-carrier protein] <=> trans-Oct-2-enoyl-[acp] + H2O (R04537, EC 4.2.1.59). Catalysed by 3-hydroxyacyl-[acyl-carrier protein] dehydratase / trans-2-decenoyl-[acyl-carrier protein] isomerase: fabA; 3-hydroxyacyl-[acyl-carrier-protein] dehydratase: fabZ.
12. trans-Oct-2-enoyl-[acp] <=> Octanoyl-[acp]. Octanoyl-[acp] + NAD+ <=> trans-Oct-2-enoyl-[acp] + NADH + H+ (R04958, EC 1.3.1.9). Catalysed by enoyl-[acyl-carrier protein] reductase I: K3721_02375, fabI. Alternatively: Octanoyl-[acp] + NADP+ <=> trans-Oct-2-enoyl-[acp] + NADPH + H+ (R04959, EC 1.3.1.10). Catalysed by enoyl-[acyl-carrier protein] reductase I: K3721_02375, fabI.
13. Octanoyl-[acp] + Malonyl-[acyl-carrier protein] => 3-Oxodecanoyl-[acp]. Octanoyl-[acp] + Malonyl-[acyl-carrier protein] <=> 3-Oxodecanoyl-[acp] + CO2 + Acyl-carrier protein (R04960, EC 2.3.1.179, 2.3.1.41). Catalysed by 3-oxoacyl-[acyl-carrier-protein] synthase I: fabB; 3-oxoacyl-[acyl-carrier-protein] synthase II: fabF.
14. 3-Oxodecanoyl-[acp] <=> (3R)-3-Hydroxydecanoyl-[acyl-carrier protein]. (3R)-3-Hydroxydecanoyl-[acyl-carrier protein] + NADP+ <=> 3-Oxodecanoyl-[acp] + NADPH (R04534, EC 1.1.1.100). Catalysed by 3-oxoacyl-[acyl-carrier protein] reductase: fabG, K3721_10995, K3721_16705, K3721_11250.
15. (3R)-3-Hydroxydecanoyl-[acyl-carrier protein] <=> trans-Dec-2-enoyl-[acp]. (3R)-3-Hydroxydecanoyl-[acyl-carrier protein] <=> trans-Dec-2-enoyl-[acp] + H2O (R04535, EC 4.2.1.59). Catalysed by 3-hydroxyacyl-[acyl-carrier protein] dehydratase / trans-2-decenoyl-[acyl-carrier protein] isomerase: fabA; 3-hydroxyacyl-[acyl-carrier-protein] dehydratase: fabZ.
16. trans-Dec-2-enoyl-[acp] <=> Decanoyl-[acp]. Decanoyl-[acp] + NAD+ <=> trans-Dec-2-enoyl-[acp] + NADH + H+ (R04961, EC 1.3.1.9). Catalysed by enoyl-[acyl-carrier protein] reductase I: K3721_02375, fabI. Alternatively: Decanoyl-[acp] + NADP+ <=> trans-Dec-2-enoyl-[acp] + NADPH + H+ (R04962, EC 1.3.1.10). Catalysed by enoyl-[acyl-carrier protein] reductase I: K3721_02375, fabI.
17. Decanoyl-[acp] + Malonyl-[acyl-carrier protein] => 3-Oxododecanoyl-[acp]. Decanoyl-[acp] + Malonyl-[acyl-carrier protein] <=> 3-Oxododecanoyl-[acp] + CO2 + Acyl-carrier protein (R04963, EC 2.3.1.179, 2.3.1.41). Catalysed by 3-oxoacyl-[acyl-carrier-protein] synthase I: fabB; 3-oxoacyl-[acyl-carrier-protein] synthase II: fabF.
18. 3-Oxododecanoyl-[acp] <=> (3R)-3-Hydroxydodecanoyl-[acyl-carrier protein]. (3R)-3-Hydroxydodecanoyl-[acyl-carrier protein] + NADP+ <=> 3-Oxododecanoyl-[acp] + NADPH + H+ (R04964, EC 1.1.1.100). Catalysed by 3-oxoacyl-[acyl-carrier protein] reductase: fabG, K3721_10995, K3721_16705, K3721_11250.
19. (3R)-3-Hydroxydodecanoyl-[acyl-carrier protein] <=> trans-Dodec-2-enoyl-[acp]. (3R)-3-Hydroxydodecanoyl-[acyl-carrier protein] <=> trans-Dodec-2-enoyl-[acp] + H2O (R04965, EC 4.2.1.59). Catalysed by 3-hydroxyacyl-[acyl-carrier protein] dehydratase / trans-2-decenoyl-[acyl-carrier protein] isomerase: fabA; 3-hydroxyacyl-[acyl-carrier-protein] dehydratase: fabZ.
20. trans-Dodec-2-enoyl-[acp] <=> Dodecanoyl-[acyl-carrier protein]. Dodecanoyl-[acyl-carrier protein] + NAD+ <=> trans-Dodec-2-enoyl-[acp] + NADH + H+ (R04724, EC 1.3.1.9). Catalysed by enoyl-[acyl-carrier protein] reductase I: K3721_02375, fabI. Alternatively: Dodecanoyl-[acyl-carrier protein] + NADP+ <=> trans-Dodec-2-enoyl-[acp] + NADPH + H+ (R04725, EC 1.3.1.10). Catalysed by enoyl-[acyl-carrier protein] reductase I: K3721_02375, fabI.
21. Dodecanoyl-[acyl-carrier protein] + Malonyl-[acyl-carrier protein] => 3-Oxotetradecanoyl-[acp]. Dodecanoyl-[acyl-carrier protein] + Malonyl-[acyl-carrier protein] <=> 3-Oxotetradecanoyl-[acp] + CO2 + Acyl-carrier protein (R04726, EC 2.3.1.179, 2.3.1.41). Catalysed by 3-oxoacyl-[acyl-carrier-protein] synthase I: fabB; 3-oxoacyl-[acyl-carrier-protein] synthase II: fabF.
22. 3-Oxotetradecanoyl-[acp] <=> (3R)-3-Hydroxytetradecanoyl-[acyl-carrier protein]. (3R)-3-Hydroxytetradecanoyl-[acyl-carrier protein] + NADP+ <=> 3-Oxotetradecanoyl-[acp] + NADPH + H+ (R04566, EC 1.1.1.100). Catalysed by 3-oxoacyl-[acyl-carrier protein] reductase: fabG, K3721_10995, K3721_16705, K3721_11250.
23. (3R)-3-Hydroxytetradecanoyl-[acyl-carrier protein] <=> trans-Tetradec-2-enoyl-[acp]. (3R)-3-Hydroxytetradecanoyl-[acyl-carrier protein] <=> trans-Tetradec-2-enoyl-[acp] + H2O (R04568, EC 4.2.1.59). Catalysed by 3-hydroxyacyl-[acyl-carrier protein] dehydratase / trans-2-decenoyl-[acyl-carrier protein] isomerase: fabA; 3-hydroxyacyl-[acyl-carrier-protein] dehydratase: fabZ.
24. trans-Tetradec-2-enoyl-[acp] <=> Tetradecanoyl-[acp]. Tetradecanoyl-[acp] + NAD+ <=> trans-Tetradec-2-enoyl-[acp] + NADH + H+ (R04966, EC 1.3.1.9). Catalysed by enoyl-[acyl-carrier protein] reductase I: K3721_02375, fabI. Alternatively: Tetradecanoyl-[acp] + NADP+ <=> trans-Tetradec-2-enoyl-[acp] + NADPH + H+ (R04967, EC 1.3.1.10). Catalysed by enoyl-[acyl-carrier protein] reductase I: K3721_02375, fabI.
25. Tetradecanoyl-[acp] + Malonyl-[acyl-carrier protein] => 3-Oxohexadecanoyl-[acp]. Tetradecanoyl-[acp] + Malonyl-[acyl-carrier protein] <=> 3-Oxohexadecanoyl-[acp] + CO2 + Acyl-carrier protein (R04968, EC 2.3.1.179, 2.3.1.41). Catalysed by 3-oxoacyl-[acyl-carrier-protein] synthase I: fabB; 3-oxoacyl-[acyl-carrier-protein] synthase II: fabF.
26. 3-Oxohexadecanoyl-[acp] <=> (3R)-3-Hydroxypalmitoyl-[acyl-carrier protein]. (3R)-3-Hydroxypalmitoyl-[acyl-carrier protein] + NADP+ <=> 3-Oxohexadecanoyl-[acp] + NADPH + H+ (R04543, EC 1.1.1.100). Catalysed by 3-oxoacyl-[acyl-carrier protein] reductase: fabG, K3721_10995, K3721_16705, K3721_11250.
27. (3R)-3-Hydroxypalmitoyl-[acyl-carrier protein] <=> trans-Hexadec-2-enoyl-[acp]. (3R)-3-Hydroxypalmitoyl-[acyl-carrier protein] <=> trans-Hexadec-2-enoyl-[acp] + H2O (R04544, EC 4.2.1.59). Catalysed by 3-hydroxyacyl-[acyl-carrier protein] dehydratase / trans-2-decenoyl-[acyl-carrier protein] isomerase: fabA; 3-hydroxyacyl-[acyl-carrier-protein] dehydratase: fabZ.
28. trans-Hexadec-2-enoyl-[acp] <=> Hexadecanoyl-[acp]. Hexadecanoyl-[acp] + NAD+ <=> trans-Hexadec-2-enoyl-[acp] + NADH + H+ (R04969, EC 1.3.1.9). Catalysed by enoyl-[acyl-carrier protein] reductase I: K3721_02375, fabI. Alternatively: Hexadecanoyl-[acp] + NADP+ <=> trans-Hexadec-2-enoyl-[acp] + NADPH + H+ (R04970, EC 1.3.1.10). Catalysed by enoyl-[acyl-carrier protein] reductase I: K3721_02375, fabI.

Fatty acid biosynthesis, initiation (module M00082, complete in this genome):
1. Acetyl-CoA <=> Malonyl-CoA. ATP + Acetyl-CoA + HCO3- <=> ADP + Orthophosphate + Malonyl-CoA (R00742, EC 6.4.1.2). Catalysed by acetyl-CoA carboxylase, biotin carboxylase subunit: accC (K3721_06975); acetyl-CoA carboxylase carboxyl transferase subunit alpha: K3721_02470; acetyl-CoA carboxylase carboxyl transferase subunit beta: accD (K3721_16525); acetyl-CoA carboxylase biotin carboxyl carrier protein: accB (K3721_06980).
2. Malonyl-CoA => Malonyl-[acyl-carrier protein]. Malonyl-CoA + Acyl-carrier protein <=> CoA + Malonyl-[acyl-carrier protein] (R01626, EC 2.3.1.39). Catalysed by [acyl-carrier-protein] S-malonyltransferase: fabD (K3721_07620), K3721_17130.
3. From the substrate of step 1: Acetyl-CoA => Acetyl-[acyl-carrier protein]. Reaction R01624. No gene is listed for this step.
4. Acetyl-[acyl-carrier protein] + Malonyl-[acyl-carrier protein] => Acetoacetyl-[acp]. Reaction R04355 (fabB, fabF), as in step 1 of module M00083.
* Alternative to steps 3-4: Acetyl-CoA + Malonyl-[acyl-carrier protein] => Acetoacetyl-[acp]. Acetyl-CoA + Malonyl-[acyl-carrier protein] <=> Acetoacetyl-[acp] + CoA + CO2 (R10707, EC 2.3.1.180). Catalysed by 3-oxoacyl-[acyl-carrier-protein] synthase III: K3721_10205.

Further reactions:
* Hexadecanoic acid => Palmitoyl-CoA. ATP + Hexadecanoic acid + CoA <=> AMP + Palmitoyl-CoA + Diphosphate (R01280, EC 6.2.1.3). Catalysed by long-chain-fatty-acid---CoA ligase: K3721_00210, K3721_06990, K3721_09835, K3721_09845.
* Acyl-[acyl-carrier protein] + Malonyl-[acyl-carrier protein] => 3-Oxoacyl-[acyl-carrier protein]. Acyl-[acyl-carrier protein] + Malonyl-[acyl-carrier protein] <=> 3-Oxoacyl-[acyl-carrier protein] + CO2 + Acyl-carrier protein (R02768, EC 2.3.1.179, 2.3.1.41). Catalysed by 3-oxoacyl-[acyl-carrier-protein] synthase I: fabB; 3-oxoacyl-[acyl-carrier-protein] synthase II: fabF.
* 3-Oxoacyl-[acyl-carrier protein] <=> (3R)-3-Hydroxyacyl-[acyl-carrier protein]. (3R)-3-Hydroxyacyl-[acyl-carrier protein] + NADP+ <=> 3-Oxoacyl-[acyl-carrier protein] + NADPH + H+ (R02767, EC 1.1.1.100). Catalysed by 3-oxoacyl-[acyl-carrier protein] reductase: fabG, K3721_10995, K3721_16705, K3721_11250.
* (3R)-3-Hydroxyacyl-[acyl-carrier protein] <=> trans-2,3-Dehydroacyl-[acyl-carrier protein]. (3R)-3-Hydroxyacyl-[acyl-carrier protein] <=> trans-2,3-Dehydroacyl-[acyl-carrier protein] + H2O (R10208, EC 4.2.1.59). Catalysed by 3-hydroxyacyl-[acyl-carrier protein] dehydratase / trans-2-decenoyl-[acyl-carrier protein] isomerase: fabA; 3-hydroxyacyl-[acyl-carrier-protein] dehydratase: fabZ.
* trans-2,3-Dehydroacyl-[acyl-carrier protein] <=> Acyl-[acyl-carrier protein]. Acyl-[acyl-carrier protein] + NAD+ <=> trans-2,3-Dehydroacyl-[acyl-carrier protein] + NADH + H+ (R01403, EC 1.3.1.9). Catalysed by enoyl-[acyl-carrier protein] reductase I: K3721_02375, fabI.
* trans-2,3-Dehydroacyl-[acyl-carrier protein] <=> Acyl-[acyl-carrier protein]. Acyl-[acyl-carrier protein] + NADP+ <=> trans-2,3-Dehydroacyl-[acyl-carrier protein] + NADPH + H+ (R01404, EC 1.3.1.10). Catalysed by enoyl-[acyl-carrier protein] reductase I: K3721_02375, fabI.
* Hexadecanoyl-[acp] + Malonyl-[acyl-carrier protein] => 3-Oxostearoyl-[acp]. Hexadecanoyl-[acp] + Malonyl-[acyl-carrier protein] <=> 3-Oxostearoyl-[acp] + Acyl-carrier protein + CO2 (R07762, EC 2.3.1.179, 2.3.1.41). Catalysed by 3-oxoacyl-[acyl-carrier-protein] synthase I: fabB; 3-oxoacyl-[acyl-carrier-protein] synthase II: fabF.
* 3-Oxostearoyl-[acp] <=> (3R)-3-Hydroxyoctadecanoyl-[acyl-carrier protein]. 3-Oxostearoyl-[acp] + NADPH + H+ <=> (3R)-3-Hydroxyoctadecanoyl-[acyl-carrier protein] + NADP+ (R07763, EC 1.1.1.100). Catalysed by 3-oxoacyl-[acyl-carrier protein] reductase: fabG, K3721_10995, K3721_16705, K3721_11250.
* (3R)-3-Hydroxyoctadecanoyl-[acyl-carrier protein] <=> (2E)-Octadecenoyl-[acp]. (3R)-3-Hydroxyoctadecanoyl-[acyl-carrier protein] <=> (2E)-Octadecenoyl-[acp] + H2O (R07764, EC 2.3.1.-, 4.2.1.-). Catalysed by 3-hydroxyacyl-[acyl-carrier-protein] dehydratase: fabZ.
* (2E)-Octadecenoyl-[acp] <=> Octadecanoyl-[acyl-carrier protein]. (2E)-Octadecenoyl-[acp] + NADH + H+ <=> Octadecanoyl-[acyl-carrier protein] + NAD+ (R07765, EC 1.3.1.9). Catalysed by enoyl-[acyl-carrier protein] reductase I: K3721_02375, fabI.
* trans-Dec-2-enoyl-[acp] <=> cis-Dec-3-enoyl-[acp] (R07639, EC 5.3.3.14). Catalysed by 3-hydroxyacyl-[acyl-carrier protein] dehydratase / trans-2-decenoyl-[acyl-carrier protein] isomerase: fabA.
* Long-chain fatty acid => Long-chain acyl-CoA. ATP + Long-chain fatty acid + CoA <=> AMP + Diphosphate + Long-chain acyl-CoA (R00390, EC 6.2.1.3). Catalysed by long-chain-fatty-acid---CoA ligase: K3721_00210, K3721_06990, K3721_09835, K3721_09845.

Other genes on the map:
* K3721_07635: acyl carrier protein [K02078]
* K3721_08690: acyl carrier protein [K02078]
* K3721_21905: acyl carrier protein [K02078]

Modules complete in this genome:
* beta-Oxidation, acyl-CoA synthesis (M00086)
* Fatty acid biosynthesis, initiation (M00082)
* Fatty acid biosynthesis, elongation (M00083)
